Amino acid metabolism > biosynthesis > shikimate family > phenylalanine and tyrosine > arogenate dehydrogenase (ADH)
Durio zibethinus, MapMan bin assignment (PLAZA 5.0)

Identifier: 4.1.5.2.3
Parent bin: Amino acid metabolism > biosynthesis > shikimate family > phenylalanine and tyrosine

Genes assigned to this bin (4):
- Duzib168G0386
- Duzib168G1275
- Duzib187G0120
- Duzib235G0033
